Cellulose degradation in Sphaerosporella brunnea

Class: Glycan metabolism. Proteins placed by automatic annotation (unreviewed entries).

Other members. Genes: FN846DRAFT_977154 (A0A5J5EDY2), FN846DRAFT_938110 (A0A5J5F3D5), FN846DRAFT_771407 (A0A5J5FAN5)
